Organism: Nitratiruptor tergarcus DSM 16512. Proteins placed by automatic annotation (unreviewed entries).

Sub-pathway: prephenate from chorismate
Step 1 of 1: chorismate mutase (EC 5.4.99.5); prephenate dehydratase (EC 4.2.1.51). Genes: SAMN05660197_0859 (A0A1W1WTJ1)
  chorismate = prephenate [RHEA:13897]
  prephenate + H(+) = 3-phenylpyruvate + CO2 + H2O [RHEA:21648]

Pathway: prephenate biosynthesis (metabolic intermediate biosynthesis) in Nitratiruptor tergarcus DSM 16512.
